glycine biosynthesis

Organism: Sphagnum fallax
Source: SfallaxCyc enzyme list, placed on PMN pathways by enzyme name (computationally predicted pathway/genome database)

Identifier: GLYSYN2-PWY
Pathway class: Glycine Biosynthesis
Linked pathways: L-threonine -> L-threonine biosynthesis; L-serine -> L-serine biosynthesis I
Evidence in the reference record: computational

Summary (from the reference record of this pathway):
In plants, glycine can be generated from at least three routes. One involves serine hydroxymethyltransferase. Serine hydroxymethyltransferase catalyzes a reversible reaction, the interconversion of serine and glycine. The reaction equilibrium slightly favors glycine production. In leaves, during photorespiration when the high concentration of glycine is produced, the reaction is driven towards serine biosynthesis. In roots and other non-photorespiratory tissues, the enzyme more likely contributes to glycine biosynthesis. The Arabidopsis genome has at least five predicted serine hydroxymethyltransferase genes. Two of them have mitochondrial targeting signals, and the other three don't have any organelle targeting signals and probably cytosolic[PMID 10806255]. However, their molecular functions and in vivo roles remain to be characterized. Another route of glycine biosynthesis is via threonine aldolase, which converts threonine to glycine and acetaldehyde. There are two genes in Arabidopsis encoding functional threonine aldolase. Knock-out mutants of THA1 have a 50-fold buildup of threonine and a 50% decrease of glycine content in seedlings. Knock-out mutants of THA2 is lethal. The THA2 mutant can be rescued by overproduction of threonine deaminase, another route of threonine degradation, indicating that over-accumulation of threonine rather than the decrease of glycine causes the lethal phenotype. It also indicates that glycine production via the threonine aldolase route is not essential in Arabidopsis[PMID 17172352]. Glycine can also be produced from glyoxylate by glyoxylate aminotransferase. There are at least two distinct types of glyoxylate aminotransferase activities in plants. One has primarily serine:glyoxylate aminotransferase activity, the other exhibits primarily glutamate:glyoxylate aminotransferase activity. In Arabidopsis, a single gene, AGT1, encodes the former enzyme, whereas two genes AOAT1 (GGAT1) and AOAT2 (GGAT2) are responsible for the later enzyme activity. Mutations of AGT1 or AOAT1 indicate that both genes are important for photorespiration in the peroxisome[PMID 11309139, 12631323].

Reaction steps:
1. L-glutamate + glyoxylate <=> 2-oxoglutarate + glycine (EC 2.6.1.4; GLYCINE-AMINOTRANSFERASE-RXN)
   enzyme: glycine transaminase, encoded by Sphfalx01G183000, Sphfalx15G090600, Sphfalx02G199800, Sphfalx04G057100
2. glyoxylate + L-serine <=> glycine + hydroxypyruvate (EC 2.6.1.45; SERINE-GLYOXYLATE-AMINOTRANSFERASE-RXN)
   enzyme: serine-glyoxylate aminotransferase, encoded by Sphfalx15G090600, Sphfalx04G057100
3. L-threonine <=> glycine + acetaldehyde (EC 4.1.2.48, 4.1.2.5; THREONINE-ALDOLASE-RXN)
   enzyme: threonine aldolase, encoded by Sphfalx11G011000
4. L-serine + a tetrahydrofolate <=> glycine + a 5,10-methylenetetrahydrofolate + H2O (EC 2.1.2.1; GLYOHMETRANS-RXN)
   enzyme: 5,10-methylenetetrahydrofolate:glycine hydroxymethyltransferase, encoded by Sphfalx15G099700, Sphfalx08G033000, Sphfalx02G152800, Sphfalx04G025800, Sphfalx04G057300, Sphfalx11G015300, Sphfalx11G015500, Sphfalx05G076800

Genes (13): Sphfalx01G183000, Sphfalx15G090600, Sphfalx02G199800, Sphfalx04G057100, Sphfalx11G011000, Sphfalx15G099700, Sphfalx08G033000, Sphfalx02G152800, Sphfalx04G025800, Sphfalx04G057300, Sphfalx11G015300, Sphfalx11G015500, Sphfalx05G076800
